Organism: Lonicera japonica
Source: MapMan bin assignment (PLAZA 5.0)

Genes assigned to this bin (5):
Lj1A1211T69, Lj8C318T18, Lj8A116T73, Lj1C734G2, Lj2C282T15

MapMan bin: Vesicle trafficking > exocytic trafficking > exocytosis regulation > regulatory protein (SCAMP)
Identifier: 22.5.2.2
Parent bin: Vesicle trafficking > exocytic trafficking > exocytosis regulation
